Organism: Actinidia chinensis
Source: MapMan bin assignment (PLAZA 5.0)

Genes assigned to this bin (2):
- Actinidia24636
- Actinidia29559

MapMan bin: Coenzyme metabolism > iron-sulfur cluster assembly machinery > plastidial SUF system > assembly phase > SUF-SE sulfur transfer complex > cysteine desulfurase component NFS2
Identifier: 7.11.1.1.2.1
Parent bin: Coenzyme metabolism > iron-sulfur cluster assembly machinery > plastidial SUF system > assembly phase > SUF-SE sulfur transfer complex
